One subsystem of EMBL GEMs Planktothrix paucivesiculata PCC 9631, a genome-scale metabolic model of Planktothrix paucivesiculata PCC 9631: 28 reactions and 24 genes.
The model file names no subsystems; reactions are grouped by the subsystem or pathway that their identifiers have in BiGG, VMH, KEGG or MetaCyc, so a group may be only a fragment of its pathway.

reaction | equation | compartment | EC | gene rule | PMID
Adenosylmethionine decarboxylase | S-Adenosyl-L-methionine + H+ => S-Adenosylmethioninamine + CO2 | cytosol | 4.1.1.50 | WP_083622177.1 | -
Spermidine synthase | S-Adenosylmethioninamine + Putrescine => 5-Methylthioadenosine + H+ + Spermidine | cytosol | 2.5.1.16 | - | -
5  methylthioadenosine phosphorylase | 5-Methylthioadenosine + Phosphate => Adenine + 5-Methylthio-5-deoxy-D-ribose 1-phosphate | cytosol | 2.4.2.28 | WP_083623995.1 | -
5-methylthioribose-1-phosphate isomerase | 5-Methylthio-5-deoxy-D-ribose 1-phosphate <=> 5-Methylthio-5-deoxy-D-ribulose 1-phosphate | cytosol | 5.3.1.23 | WP_083617933.1 | -
5-Methylthio-5-deoxy-D-ribulose 1-phosphate dehydratase | 5-Methylthio-5-deoxy-D-ribulose 1-phosphate => H2O + 2,3-diketo-5-methylthio-1-phosphopentane | cytosol | 4.2.1.109 | WP_083622809.1 | -
Carbamoyl-phosphate synthase (glutamine-hydrolysing) | 2 ATP + L-Glutamine + H2O + Bicarbonate => 2 ADP + Carbamoyl phosphate + L-Glutamate + 2 H+ + Phosphate | cytosol | 6.3.5.5 | WP_083620408.1 and WP_083622636.1 | -
Ornithine carbamoyltransferase | Carbamoyl phosphate + Ornithine <=> L-Citrulline + H+ + Phosphate | cytosol | 2.1.3.3 | WP_083622494.1 | -
Argininosuccinate synthase | L-Aspartate + ATP + L-Citrulline => AMP + N(omega)-(L-Arginino)succinate + H+ + Diphosphate | cytosol | 6.3.4.5 | WP_083622224.1 | -
Argininosuccinate lyase | N(omega)-(L-Arginino)succinate <=> L-Arginine + Fumarate | cytosol | 4.3.2.1 | WP_083620788.1 | -
Arginine decarboxylase | L-Arginine + H+ => Agmatine + CO2 | cytosol | 4.1.1.19 | WP_083623766.1 | -
Agmatinase | Agmatine + H2O => Putrescine + Urea | cytosol | 3.5.3.11 | WP_083618819.1 | -
Putrescine Transaminase | 2-Oxoglutarate + Putrescine => 4-Aminobutanal + L-Glutamate | cytosol | 2.6.1.82 | - | -
Aminobutyraldehyde dehydrogenase | 4-Aminobutanal + H2O + Nicotinamide adenine dinucleotide => 4-Aminobutanoate + 2 H+ + Nicotinamide adenine dinucleotide - reduced | cytosol | 1.2.1.3 | WP_083621631.1 | -
4-aminobutyrate transaminase | 4-Aminobutanoate + 2-Oxoglutarate => L-Glutamate + Succinic semialdehyde | cytosol | 2.6.1.19 | WP_083619255.1 or WP_083624313.1 | -
N-acetylglutamate synthase | Acetyl-CoA + L-Glutamate => N-Acetyl-L-glutamate + Coenzyme A + H+ | cytosol | 2.3.1.1 | WP_083624509.1 | -
Acetylglutamate kinase | N-Acetyl-L-glutamate + ATP => N-Acetyl-L-glutamyl 5-phosphate + ADP | cytosol | 2.7.2.8 | WP_083624259.1 | -
N-acetyl-g-glutamyl-phosphate reductase | N-Acetyl-L-glutamate 5-semialdehyde + Nicotinamide adenine dinucleotide phosphate + Phosphate <=> N-Acetyl-L-glutamyl 5-phosphate + H+ + Nicotinamide adenine dinucleotide phosphate - reduced | cytosol | 1.2.1.38 | WP_083623154.1 | -
Acetylornithine transaminase | N2-Acetyl-L-ornithine + 2-Oxoglutarate <=> N-Acetyl-L-glutamate 5-semialdehyde + L-Glutamate | cytosol | 2.6.1.11 | WP_083619255.1 | -
N-acetylornithine deacetylase | N-Acetyl-L-glutamate 5-semialdehyde + H2O => Acetate + L-Glutamate 5-semialdehyde | cytosol | - | - | -
L-glutamate 5-semialdehyde dehydratase (spontaneous) | L-Glutamate 5-semialdehyde => 1-Pyrroline-5-carboxylate + H+ + H2O | cytosol | - | none (spontaneous) | -
1-pyrroline-5-carboxylate dehydrogenase | 1-Pyrroline-5-carboxylate + 2 H2O + Nicotinamide adenine dinucleotide => L-Glutamate + H+ + Nicotinamide adenine dinucleotide - reduced | cytosol | 1.5.1.12 | WP_083616173.1 | -
Glutamate 5-kinase | ATP + L-Glutamate => ADP + L-Glutamate 5-phosphate | cytosol | 2.7.2.11 | WP_083624146.1 | -
Glutamate-5-semialdehyde dehydrogenase | L-Glutamate 5-phosphate + H+ + Nicotinamide adenine dinucleotide phosphate - reduced => L-Glutamate 5-semialdehyde + Nicotinamide adenine dinucleotide phosphate + Phosphate | cytosol | 1.2.1.41 | WP_083620883.1 or WP_083624423.1 | -
2-keto-4-methylthiobutyrate transamination | L-Glutamate + 2-keto-4-methylthiobutyrate => 2-Oxoglutarate + L-Methionine | cytosol | 2.6.1.5, 2.6.1.57 | WP_083616233.1 | -
Pyrroline-5-carboxylate reductase | 1-Pyrroline-5-carboxylate + 2 H+ + Nicotinamide adenine dinucleotide phosphate - reduced => Nicotinamide adenine dinucleotide phosphate + L-Proline | cytosol | 1.5.1.2 | WP_083621098.1 | -
Proline dehydrogenase | Flavin adenine dinucleotide oxidized + L-Proline => 1-Pyrroline-5-carboxylate + Flavin adenine dinucleotide reduced + H+ | cytosol | 1.5.99.8 | WP_083616173.1 | -
Pyrroline-5-carboxylate reductase(nadh) | 1-Pyrroline-5-carboxylate + 2 H+ + Nicotinamide adenine dinucleotide - reduced => Nicotinamide adenine dinucleotide + L-Proline | cytosol | 1.5.99.8 | WP_083621098.1 | -
Succinate-semialdehyde dehydrogenase (NADP) | H2O + Nicotinamide adenine dinucleotide phosphate + Succinic semialdehyde => 2 H+ + Nicotinamide adenine dinucleotide phosphate - reduced + Succinate | cytosol | 1.2.1.79 | WP_083624366.1 | -

Genes: WP_083619255.1, WP_083624313.1, WP_083621631.1, WP_083624259.1, WP_083624509.1, WP_083622177.1, WP_083618819.1, WP_083623154.1, WP_083623766.1, WP_083620788.1, WP_083622224.1, WP_083620408.1, WP_083622636.1, WP_083620883.1, WP_083624423.1, WP_083624146.1, WP_083622809.1, WP_083623995.1, WP_083617933.1, WP_083622494.1, WP_083616173.1, WP_083621098.1, WP_083624366.1, WP_083616233.1

Subsystem: Arginine and proline metabolism